5-phospho-alpha-D-ribose 1-diphosphate biosynthesis in Mycetocola zhujimingii

Class: Metabolic intermediate biosynthesis. Proteins placed by automatic annotation (unreviewed entries).

Sub-pathway: 5-phospho-alpha-D-ribose 1-diphosphate from D-ribose 5-phosphate (route I)
Step 1 of 1: ribose-phosphate diphosphokinase (EC 2.7.6.1). Genes: prs (DF223_04220, A0A2U1TI51)
  D-ribose 5-phosphate + ATP = 5-phospho-alpha-D-ribose 1-diphosphate + AMP + H(+) [RHEA:15609]
